A KEGG organism pathway
Organism: Chryseobacterium taihuense (Prokaryotes > Bacteria > Bacteroidota > Chryseobacterium)
Genes are placed on KEGG's reference pathway by orthology. The organism may not use every step.
Only part of this genome's gene assignments is listed here.

Genes
- exoA (NCTC12078_01298): Exodeoxyribonuclease [K01142; EC 3.1.11.2]
- tag (NCTC12078_03313): DNA-3-methyladenine glycosylase 1 [K01246; EC 3.2.2.20]
- ligA (NCTC12078_00856): DNA ligase [K01972; EC 6.5.1.2]
- polA (NCTC12078_01091): DNA polymerase I [K02335; EC 2.7.7.7]
- mutY (NCTC12078_01095): A\/G-specific adenine glycosylase [K03575; EC 3.2.2.31]
- ung (NCTC12078_03261): Uracil-DNA glycosylase [K03648; EC 3.2.2.27]
- mutM (NCTC12078_01034): Formamidopyrimidine-DNA glycosylase [K05522; EC 3.2.2.-, 4.2.99.18]
- recJ (NCTC12078_01644): single-stranded-DNA-specific exonuclease [K07462; EC 3.1.-.-]
- nth (NCTC12078_02353): Endonuclease III [K10773; EC 3.2.2.-, 4.2.99.18]

Name of this pathway: Base excision repair - Chryseobacterium taihuense
KEGG pathway ctai03410
Class: Genetic Information Processing > Replication and repair
